1-deoxy-D-xylulose 5-phosphate biosynthesis in Actinomadura spongiicola

Class: Metabolic intermediate biosynthesis. Proteins placed by automatic annotation (unreviewed entries).

Sub-pathway: 1-deoxy-D-xylulose 5-phosphate from D-glyceraldehyde 3-phosphate and pyruvate
Step 1 of 1: 1-deoxy-D-xylulose-5-phosphate synthase (EC 2.2.1.7). Genes: dxs (D0T12_25630, A0A372GBR9)
  D-glyceraldehyde 3-phosphate + pyruvate + H(+) = 1-deoxy-D-xylulose 5-phosphate + CO2 [RHEA:12605]
